EMBL GEMs Shewanella benthica KT99: genome-scale metabolic model of Shewanella benthica KT99
Built automatically with CarveMe from the RefSeq genome (Machado et al. 2018, PMID 30192979).

The model has 1756 reactions, 1261 metabolites and 810 genes. Metabolites by compartment: cytosol 807, periplasm 251, extracellular space 203.
The model file names no subsystems; reactions are grouped by the subsystem or pathway that their identifiers have in BiGG, VMH, KEGG or MetaCyc, so a group may be only a fragment of its pathway.

Subsystems (reactions, genes):
- Exchange and demand reactions: 200, 0
- Cofactor and Prosthetic Group Biosynthesis: 161, 139
- Transport, Outer Membrane Porin: 155, 5
- Glycerophospholipid metabolism: 142, 21
- Transport, Inner Membrane: 121, 38
- Cell Envelope Biosynthesis: 114, 50
- Nucleotide Salvage Pathway: 104, 70
- Alternate Carbon Metabolism: 59, 53
- Membrane Lipid Metabolism: 57, 26
- Transport: 50, 46
- Lipopolysaccharide Biosynthesis / Recycling: 42, 27
- Inorganic Ion Transport and Metabolism: 41, 28
- Arginine and proline metabolism: 31, 32
- Transport, Outer Membrane: 29, 19
- Oxidative Phosphorylation: 28, 39
- Murein Recycling: 27, 18
- Transport, extracellular: 23, 15
- Valine, leucine, and isoleucine metabolism: 22, 18
- Purine and Pyrimidine Biosynthesis: 22, 24
- Reactions with no subsystem: 22, 18
- Tyrosine, Tryptophan, and Phenylalanine Metabolism: 19, 19
- Glycolysis / Gluconeogenesis: 19, 24
- Methionine Metabolism: 16, 10
- Histidine metabolism: 14, 16
- Cysteine Metabolism: 13, 25
- Threonine and Lysine Metabolism: 13, 14
- Pyruvate metabolism: 12, 15
- Folate Metabolism: 11, 11
- Pentose phosphate pathway: 11, 10
- Murein Biosynthesis: 11, 7
- Nitrogen metabolism: 10, 11
- Citric Acid Cycle: 9, 10
- Tyrosine metabolism: 8, 4
- Glycine and Serine Metabolism: 8, 10
- Vitamins and Cofactor Biosynthesis: 7, 5
- Alanine and Aspartate Metabolism: 7, 9
- Anaplerotic Reactions: 7, 10
- 4 hydroxyphenylacetate catabolism: 6, 2
- Lysine metabolism: 6, 4
- Energy Metabolism: 5, 3
- Fatty Acid Metabolism: 5, 1
- Glutamate metabolism: 5, 7
- Lipids: 4, 2
- Amino acids and related molecules: 4, 3
- Aromatic Acid Breakdown: 3, 2
- Sulfur metabolism: 3, 3
- Central Metabolism: 3, 4
- Glyoxylate and dicarboxylate metabolism: 3, 2
- Glycine, serine, alanine, and threonine metabolism: 3, 3
- Methylglyoxal Metabolism: 3, 3
- NAD Metabolism: 3, 1
- Fatty Acid Degradation: 2, 3
- Nucleotide Metabolism: 2, 1
- Glycine, serine and threonine metabolism: 2, 1
- Riboflavin metabolism: 2, 3
- Galactose metabolism: 2, 0
- Oxidoreduction of electron transfer metabolites: 2, 14
- Biomass and maintenance functions: 2, 4
- Aromatic Compound degradation: 2, 1
- Pyruvate Met: 1, 1
- IMP Biosynthesis: 1, 1
- Amino Acid Metabolism: 1, 2
- Cellulose Metabolism: 1, 0
- Other Amino Acid Metabolism: 1, 3
- Transport, ABC system: 1, 0
- Alternate Carbon and Nitrogen source, Amines and Polyamines Metabolism: 1, 1
- Pyrimidine metabolism: 1, 1
- Tetrahydrobiopterin: 1, 0
- Valine, leucine and isoleucine degradation: 1, 0
- Fatty acid activation: 1, 2
- Fructose and mannose metabolism: 1, 0
- Methane metabolism: 1, 2
- Wood Ljungadhl Pathway: 1, 1
- Iron uptake and metabolism: 1, 2
- TCA cycle: 1, 3
- Putative Transporters: 1, 0
- Glycerolipid metabolism: 1, 1
- Glyoxylate Metabolism: 1, 1
- Calvin cycle/Pentose phosphate pathway: 1, 1
- Glutathione metabolism: 1, 1
- Butanoate metabolism: 1, 1
- Terpenoid backbone biosynthesis: 1, 1
- Citrate cycle (TCA cycle): 1, 1
- Respiratory chain: 1, 0
- Polyprenyl Metabolism: 1, 1
- 1 2 Propanediol Catabolism: 1, 1
- Propanoate metabolism: 1, 1
- Purine metabolism: 1, 0
- Other: 1, 0
- Nitrite metabolism: 1, 1
- Homogentisate Pathway: 1, 1
- Alternate Carbon source: 1, 0
- Nucleotides: 1, 2
- Glycogen and sucrose metabolism: 1, 1
- Phosphate and sulfur: 1, 2
- Lipopolysaccharide biosynthesis: 1, 1
- Cofactor and Prosthetic Group Metabolism: 1, 2
- Thiamine metabolism: 1, 1

Biomass reaction Biomass reaction: 0.000215957 10-Formyltetrahydrofolate + 0.497466 L-Alanine + 0.000215957 S-Adenosyl-L-methionine + 0.286451 L-Arginine + 0.233442 L-Asparagine + 0.233442 L-Aspartate + 52.4155 ATP + 0.00504062 Calcium + 0.00504062 Chloride + 0.000557809 Coenzyme A + 9.68419e-05 Co2+ + 0.129292 CTP + 0.000686609 Cu2+ + 0.0886878 L-Cysteine + 0.0253397 DATP + 0.0261638 DCTP + 0.0261638 DGTP + 0.0253397 DTTP + 0.000215957 Flavin adenine dinucleotide oxidized + 0.00650293 Fe2+ + 0.00756142 Fe3+ + 0.254849 L-Glutamine + 0.254849 L-Glutamate + 0.59329 Glycine + 0.208303 GTP + 47.0666 H2O + 0.0917461 L-Histidine + 0.281354 L-Isoleucine + 0.189029 Potassium + 0.436303 L-Leucine + 0.332324 L-Lysine + 0.148832 L-Methionine + 0.00840103 Magnesium + 0.000215957 5,10-Methylenetetrahydrofolate + 0.000669178 Mn2+ + 9.68419e-05 Menaquinol 8 + 0.00177318 Nicotinamide adenine dinucleotide + 0.000432883 Nicotinamide adenine dinucleotide phosphate + 0.179414 L-Phenylalanine + 0.214074 L-Proline + 0.000215957 Pyridoxal 5'-phosphate + 0.000215957 Riboflavin + 0.208977 L-Serine + 0.004201 Sulfate + 0.000215957 5,6,7,8-Tetrahydrofolate + 0.000215957 Thiamine diphosphate + 0.245675 L-Threonine + 0.0550478 L-Tryptophan + 0.133541 L-Tyrosine + 0.0968419 Undecaprenyl-diphospho-N-acetylmuramoyl-(N-acetylglucosamine)-L-ala-D-glu-meso-2,6-diaminopimeloyl-D-ala-D-ala + 0.139553 UTP + 0.409798 L-Valine + 0.000330231 Zinc => 52.2462 ADP + 52.2462 H+ + 52.242 Phosphate + 0.749462 Diphosphate